Pathway: Lysine biosynthesis - Methanolobus psychrophilus
KEGG pathway mpy00300
Organism: Methanolobus psychrophilus (Prokaryotes > Archaea > Methanobacteriota > Methanolobus)
The steps and any description are KEGG's general ones. This genome's genes are matched to them by orthology.
Class: Metabolism > Amino acid metabolism

## Lysine biosynthesis, DAP aminotransferase pathway, aspartate => lysine (module M00527, partly present)
1) L-Aspartate => 4-Phospho-L-aspartate. ATP + L-Aspartate <=> ADP + 4-Phospho-L-aspartate (R00480, EC 2.7.2.4). Catalysed by aspartate kinase: Mpsy_2178.
2) 4-Phospho-L-aspartate => L-Aspartate 4-semialdehyde. L-Aspartate 4-semialdehyde + Orthophosphate + NADP+ <=> 4-Phospho-L-aspartate + NADPH + H+ (R02291, EC 1.2.1.11). Catalysed by aspartate-semialdehyde dehydrogenase: Mpsy_1929.
3) L-Aspartate 4-semialdehyde => (2S,4S)-4-Hydroxy-2,3,4,5-tetrahydrodipicolinate. L-Aspartate 4-semialdehyde + Pyruvate <=> (2S,4S)-4-Hydroxy-2,3,4,5-tetrahydrodipicolinate + H2O (R10147, EC 4.3.3.7). Catalysed by 4-hydroxy-tetrahydrodipicolinate synthase: Mpsy_1400.
4) (2S,4S)-4-Hydroxy-2,3,4,5-tetrahydrodipicolinate => 2,3,4,5-Tetrahydrodipicolinate. 2,3,4,5-Tetrahydrodipicolinate + NAD+ + H2O <=> (2S,4S)-4-Hydroxy-2,3,4,5-tetrahydrodipicolinate + NADH + H+ (R04198, EC 1.17.1.8). Catalysed by 4-hydroxy-tetrahydrodipicolinate reductase: Mpsy_1399. Alternatively: 2,3,4,5-Tetrahydrodipicolinate + NADP+ + H2O <=> (2S,4S)-4-Hydroxy-2,3,4,5-tetrahydrodipicolinate + NADPH + H+ (R04199, EC 1.17.1.8). Catalysed by 4-hydroxy-tetrahydrodipicolinate reductase: Mpsy_1399.
5) 2,3,4,5-Tetrahydrodipicolinate <=> LL-2,6-Diaminoheptanedioate. LL-2,6-Diaminoheptanedioate + 2-Oxoglutarate <=> 2,3,4,5-Tetrahydrodipicolinate + L-Glutamate + H2O (R07613, EC 2.6.1.83). Catalysed by LL-diaminopimelate aminotransferase: Mpsy_0364.
6) LL-2,6-Diaminoheptanedioate <=> meso-2,6-Diaminoheptanedioate. Reaction R02735. No gene is listed for this step.
7) meso-2,6-Diaminoheptanedioate => L-Lysine. meso-2,6-Diaminoheptanedioate <=> L-Lysine + CO2 (R00451, EC 4.1.1.20). Catalysed by diaminopimelate decarboxylase: Mpsy_0076.

## Further reactions
- 2-Oxoglutarate + Acetyl-CoA => (R)-2-Hydroxybutane-1,2,4-tricarboxylate. Acetyl-CoA + H2O + 2-Oxoglutarate <=> (R)-2-Hydroxybutane-1,2,4-tricarboxylate + CoA (R00271, EC 2.3.3.14). Catalysed by methanogen homocitrate synthase: Mpsy_2899.
- (R)-2-Hydroxybutane-1,2,4-tricarboxylate <=> (Z)-But-1-ene-1,2,4-tricarboxylate. (R)-2-Hydroxybutane-1,2,4-tricarboxylate <=> (Z)-But-1-ene-1,2,4-tricarboxylate + H2O (R03444, EC 4.2.1.114). Catalysed by methanogen homoaconitase large subunit: Mpsy_2821; methanogen homoaconitase small subunit: Mpsy_2354.
- (Z)-But-1-ene-1,2,4-tricarboxylate <=> Homoisocitrate. Homoisocitrate <=> (Z)-But-1-ene-1,2,4-tricarboxylate + H2O (R04371, EC 4.2.1.114). Catalysed by methanogen homoaconitase large subunit: Mpsy_2821; methanogen homoaconitase small subunit: Mpsy_2354.
- Homoisocitrate <=> 2-Oxoadipate. Homoisocitrate + NAD+ <=> 2-Oxoadipate + CO2 + NADH + H+ (R01934, EC 1.1.1.87). Catalysed by methanogen homoisocitrate dehydrogenase: Mpsy_2352.
- N-Succinyl-2-L-amino-6-oxoheptanedioate <=> N-Succinyl-LL-2,6-diaminoheptanedioate. N-Succinyl-LL-2,6-diaminoheptanedioate + 2-Oxoglutarate <=> N-Succinyl-2-L-amino-6-oxoheptanedioate + L-Glutamate (R04475, EC 2.6.1.17). Catalysed by acetylornithine/N-succinyldiaminopimelate aminotransferase: Mpsy_2324.
- L-Lysine <=> (2R,3R)-3-Methylornithine (R10010, EC 5.4.99.58). Catalysed by methylornithine synthase: bioB (Mpsy_1722).
- (2R,3R)-3-Methylornithine + L-Lysine => (2R,3R)-3-Methylornithinyl-N6-lysine. L-Lysine + (2R,3R)-3-Methylornithine + ATP <=> (2R,3R)-3-Methylornithinyl-N6-lysine + Products of ATP breakdown (R10011, EC 6.3.2.59). Catalysed by 3-methylornithine--L-lysine ligase: Mpsy_1723.
- (2R,3R)-3-Methylornithinyl-N6-lysine => (2R,3R)-3-Methylglutamyl-5-semialdehyde-N6-lysine. (2R,3R)-3-Methylornithinyl-N6-lysine + NAD+ + H2O <=> (2R,3R)-3-Methylglutamyl-5-semialdehyde-N6-lysine + Ammonia + NADH + H+ (R10012, EC 1.4.1.-). Catalysed by 3-methylornithyl-N6-L-lysine dehydrogenase: Mpsy_1724.
- L-Homoserine <=> L-Aspartate 4-semialdehyde. L-Homoserine + NAD+ <=> L-Aspartate 4-semialdehyde + NADH + H+ (R01773, EC 1.1.1.3). Catalysed by homoserine dehydrogenase: Mpsy_0818.
- L-Homoserine <=> L-Aspartate 4-semialdehyde. L-Homoserine + NADP+ <=> L-Aspartate 4-semialdehyde + NADPH + H+ (R01775, EC 1.1.1.3). Catalysed by homoserine dehydrogenase: Mpsy_0818.

## Modules complete in this genome
- 2-Oxocarboxylic acid chain extension, 2-oxoglutarate => 2-oxoadipate => 2-oxopimelate => 2-oxosuberate (M00608)
